AGORA2 Eggerthella lenta CC75D52: Valine, leucine, and isoleucine metabolism
Organism: Eggerthella lenta CC75D52
25 reactions and 28 genes.

reaction | equation | compartment | EC | gene rule | PMID
(R)-2,3-Dihydroxy-3-methylpentanoate:NADP+ oxidoreductase | (R)-2,3-Dihydroxy-3-methylpentanoate + NADP+ <-> (R)-3-Hydroxy-3-methyl-2-oxopentanoate + H+ + NADPH | cytosol | 1.1.1.86 | (Eggerthella_lenta_CC75D52.CDS.3038_CDS or Eggerthella_lenta_CC75D52.CDS.2356_CDS or Eggerthella_lenta_CC75D52.CDS.3038 or Eggerthella_lenta_CC75D52.CDS.2356) or (Eggerthella_lenta_CC75D52.CDS.2356 or Eggerthella_lenta_CC75D52.CDS.3038 or Eggerthella_lenta_CC75D52.CDS.3038_CDS or Eggerthella_lenta_CC75D52.CDS.2356_CDS) | -
(S)-2-Aceto-2-hydroxybutanoate isomerase | (S)-2-Aceto-2-hydroxybutanoate <-> (R)-3-Hydroxy-3-methyl-2-oxopentanoate | cytosol | 1.1.1.86, 5.4.99.3 | (Eggerthella_lenta_CC75D52.CDS.2356 or Eggerthella_lenta_CC75D52.CDS.3038 or Eggerthella_lenta_CC75D52.CDS.2356_CDS or Eggerthella_lenta_CC75D52.CDS.3038_CDS) or (Eggerthella_lenta_CC75D52.CDS.3038 or Eggerthella_lenta_CC75D52.CDS.3038_CDS or Eggerthella_lenta_CC75D52.CDS.2356_CDS or Eggerthella_lenta_CC75D52.CDS.2356) | -
acyl-CoA dehydrogenase (Isobutiryl-CoA) | 2 isobutyryl-CoA(4-) + O2 -> 2 2-Methylprop-2-enoyl-CoA + 2 H2O | cytosol | 1.3.8.1 | Eggerthella_lenta_CC75D52.CDS.2330 or Eggerthella_lenta_CC75D52.CDS.2330_CDS | -
(2S)-alpha-Leucine 2,3-aminomutase | L-leucine <-> (3R)-beta-Leucine | cytosol | - | Eggerthella_lenta_CC75D52.CDS.1291 or Eggerthella_lenta_CC75D52.CDS.1291_CDS | -
dihydroxy-acid dehydratase (2,3-dihydroxy-3-methylbutanoate) | (R)-2,3-Dihydroxy-3-methylbutanoate -> 3-methyl-2-oxobutanoate + H2O | cytosol | 4.2.1.9 | Eggerthella_lenta_CC75D52.CDS.2359_CDS or Eggerthella_lenta_CC75D52.CDS.2359 | -
3-methyl-2-oxobutanoate synthase | 3-Carboxy-3-hydroxy-4-methylpentanoate + CoA + H+ <-> 3-methyl-2-oxobutanoate + Acetyl-CoA + H2O | cytosol | 2.3.3.13, 4.1.3.12 | Eggerthella_lenta_CC75D52.CDS.2346_CDS or Eggerthella_lenta_CC75D52.CDS.2346 | -
Valine Transaminase | 2-Oxoglutarate + L-valine <-> 3-methyl-2-oxobutanoate + L-glutamate | cytosol | 2.6.1.42, 2.6.1.6 | Eggerthella_lenta_CC75D52.CDS.1673 or Eggerthella_lenta_CC75D52.CDS.1673_CDS | -
Isoleucine Transaminase | 2-Oxoglutarate + L-isoleucine <-> 3-methyl-2-oxopentanoate + L-glutamate | cytosol | 2.6.1.42 | Eggerthella_lenta_CC75D52.CDS.1673_CDS or Eggerthella_lenta_CC75D52.CDS.1673 | -
2-oxoisovalerate dehydrogenase (acylating; 3-methyl-2-oxopentanoate) | 3-methyl-2-oxopentanoate + CoA + NAD+ -> 2-methylbutanoyl-CoA(4-) + CO2 + NADH | cytosol | 1.2.1.25 | - | -
(S)-2-methylbutanoyl-CoA:oxygen 2,3-oxidoreductase | 2 2-methylbutanoyl-CoA(4-) + O2 -> 2 2-methylcrotonoyl-CoA(4-) + 2 H2O | cytosol | 1.3.8.1 | Eggerthella_lenta_CC75D52.CDS.2330_CDS or Eggerthella_lenta_CC75D52.CDS.2330 | -
Leucine Transaminase | 2-Oxoglutarate + L-leucine <-> 4-methyl-2-oxopentanoate + L-glutamate | cytosol | 2.6.1.42, 2.6.1.6, 2.6.1.67 | Eggerthella_lenta_CC75D52.CDS.1673_CDS or Eggerthella_lenta_CC75D52.CDS.1673 | -
2-oxoisovalerate dehydrogenase (acylating; 4-methyl-2-oxopentaoate) | 4-methyl-2-oxopentanoate + CoA + NAD+ <-> CO2 + Isovaleryl-CoA + NADH | cytosol | 1.2.1.25 | - | -
Dihydroxy-acid dehydratase (2,3-dihydroxy-3-methylpentanoate) | (R)-2,3-Dihydroxy-3-methylpentanoate -> 3-methyl-2-oxopentanoate + H2O | cytosol | 4.2.1.9 | Eggerthella_lenta_CC75D52.CDS.2359_CDS or Eggerthella_lenta_CC75D52.CDS.2359 | -
(2R,3S)-3-methylmalate:NAD+ oxidoreductase | D-erythro-3-Methylmalate + NAD+ -> 2-Oxobutanoate + CO2 + NADH | cytosol | - | Eggerthella_lenta_CC75D52.CDS.2303_CDS or Eggerthella_lenta_CC75D52.CDS.2303 | -
(S)-2-Aceto-2-hydroxybutanoate pyruvate-lyase (carboxylating) | 2-Oxobutanoate + Hydroxy ethyl Thiamin diphosphate <-> (S)-2-Aceto-2-hydroxybutanoate + Thiamine diphosphate | cytosol | 2.2.1.6 | (Eggerthella_lenta_CC75D52.CDS.2357_CDS or Eggerthella_lenta_CC75D52.CDS.2357) and (Eggerthella_lenta_CC75D52.CDS.2358 or Eggerthella_lenta_CC75D52.CDS.2358_CDS) | -
pyruvatethiamin diphosphate acetaldehydetransferase | H+ + Pyruvate + Thiamine diphosphate -> CO2 + Hydroxy ethyl Thiamin diphosphate | cytosol | 2.2.1.6 | (Eggerthella_lenta_CC75D52.CDS.2357_CDS or Eggerthella_lenta_CC75D52.CDS.2357) and (Eggerthella_lenta_CC75D52.CDS.2358_CDS or Eggerthella_lenta_CC75D52.CDS.2358) | -
2-Acetolactate pyruvate-lyase (carboxylating) | (S)-2-Acetolactate + Thiamine diphosphate <-> Hydroxy ethyl Thiamin diphosphate + Pyruvate | cytosol | 2.2.1.6 | (Eggerthella_lenta_CC75D52.CDS.2358 or Eggerthella_lenta_CC75D52.CDS.2358_CDS) and (Eggerthella_lenta_CC75D52.CDS.2357_CDS or Eggerthella_lenta_CC75D52.CDS.2357) | -
3-isopropylmalate dehydrogenase (EC 1.1.1.85) | 3-Carboxy-2-hydroxy-4-methylpentanoate + NAD+ <-> 3-Carboxy-4-methyl-2-oxopentanoate + H+ + NADH | cytosol | 1.1.1.85 | (Eggerthella_lenta_CC75D52.CDS.2303 or Eggerthella_lenta_CC75D52.CDS.2303_CDS) or (Eggerthella_lenta_CC75D52.CDS.2303_CDS or Eggerthella_lenta_CC75D52.CDS.2303) | -
2-Oxo-4-methyl-3-carboxypentanoate decarboxylation | 3-Carboxy-4-methyl-2-oxopentanoate + H+ -> 4-methyl-2-oxopentanoate + CO2 | cytosol | 1.1.1.85 | Eggerthella_lenta_CC75D52.CDS.2303 or Eggerthella_lenta_CC75D52.CDS.2303_CDS | -
3-isopropylmalate dehydratase | 3-Carboxy-2-hydroxy-4-methylpentanoate <-> 2-Isopropylmaleate + H2O | cytosol | 4.2.1.33 | (Eggerthella_lenta_CC75D52.CDS.2302_CDS or Eggerthella_lenta_CC75D52.CDS.2302) or (Eggerthella_lenta_CC75D52.CDS.2301_CDS or Eggerthella_lenta_CC75D52.CDS.2301) or ((Eggerthella_lenta_CC75D52.CDS.2302_CDS or Eggerthella_lenta_CC75D52.CDS.2302) and (Eggerthella_lenta_CC75D52.CDS.2301 or Eggerthella_lenta_CC75D52.CDS.2301_CDS)) | -
2-isopropylmalate hydratase | 2-Isopropylmaleate + H2O <-> 3-Carboxy-3-hydroxy-4-methylpentanoate | cytosol | 4.2.1.33 | (Eggerthella_lenta_CC75D52.CDS.2302 or Eggerthella_lenta_CC75D52.CDS.2302_CDS) or (Eggerthella_lenta_CC75D52.CDS.2301_CDS or Eggerthella_lenta_CC75D52.CDS.2301) or ((Eggerthella_lenta_CC75D52.CDS.2302 or Eggerthella_lenta_CC75D52.CDS.2302_CDS) and (Eggerthella_lenta_CC75D52.CDS.2301 or Eggerthella_lenta_CC75D52.CDS.2301_CDS)) | -
ketol-acid reductoisomerase (2,3-dihydroxy-3-methylbutanoate) | (R)-2,3-Dihydroxy-3-methylbutanoate + NADP+ <-> (S)-2-Acetolactate + H+ + NADPH | cytosol | 1.1.1.86 | (Eggerthella_lenta_CC75D52.CDS.3038 or Eggerthella_lenta_CC75D52.CDS.2356_CDS or Eggerthella_lenta_CC75D52.CDS.3038_CDS or Eggerthella_lenta_CC75D52.CDS.2356) or (Eggerthella_lenta_CC75D52.CDS.2356 or Eggerthella_lenta_CC75D52.CDS.3038_CDS or Eggerthella_lenta_CC75D52.CDS.2356_CDS or Eggerthella_lenta_CC75D52.CDS.3038) | -
(S)-2-Acetolactate isomerase | (S)-2-Acetolactate <-> 2-Oxo-3-hydroxyisovalerate | cytosol | 5.4.99.3, 1.1.1.86 | Eggerthella_lenta_CC75D52.CDS.3038 or Eggerthella_lenta_CC75D52.CDS.2356_CDS or Eggerthella_lenta_CC75D52.CDS.3038_CDS or Eggerthella_lenta_CC75D52.CDS.2356 | -
ketol-acid reductoisomerase (2,3-dihydroxy-3-methylbutanoate) | (R)-2,3-Dihydroxy-3-methylbutanoate + NADP+ <-> 2-Oxo-3-hydroxyisovalerate + H+ + NADPH | cytosol | 1.1.1.86 | (Eggerthella_lenta_CC75D52.CDS.2356 or Eggerthella_lenta_CC75D52.CDS.3038 or Eggerthella_lenta_CC75D52.CDS.3038_CDS or Eggerthella_lenta_CC75D52.CDS.2356_CDS) or (Eggerthella_lenta_CC75D52.CDS.3038 or Eggerthella_lenta_CC75D52.CDS.3038_CDS or Eggerthella_lenta_CC75D52.CDS.2356_CDS or Eggerthella_lenta_CC75D52.CDS.2356) | -
(2R,3S)-2-methylmalyl-CoA hydro-lyase (2-methylfumaryl-CoA-forming) | L-erythro-3-Methylmalyl-CoA <-> H2O + H+ + Mesaconyl-CoA | cytosol | - | Eggerthella_lenta_CC75D52.CDS.1061_CDS or Eggerthella_lenta_CC75D52.CDS.1061 or Eggerthella_lenta_CC75D52.CDS.2316_CDS or Eggerthella_lenta_CC75D52.CDS.2316 | -

Genes: Eggerthella_lenta_CC75D52.CDS.3038_CDS, Eggerthella_lenta_CC75D52.CDS.2356_CDS, Eggerthella_lenta_CC75D52.CDS.3038, Eggerthella_lenta_CC75D52.CDS.2356, Eggerthella_lenta_CC75D52.CDS.2346_CDS, Eggerthella_lenta_CC75D52.CDS.2346, Eggerthella_lenta_CC75D52.CDS.2357_CDS, Eggerthella_lenta_CC75D52.CDS.2357, Eggerthella_lenta_CC75D52.CDS.2358, Eggerthella_lenta_CC75D52.CDS.2358_CDS, Eggerthella_lenta_CC75D52.CDS.2330_CDS, Eggerthella_lenta_CC75D52.CDS.2330, Eggerthella_lenta_CC75D52.CDS.1291, Eggerthella_lenta_CC75D52.CDS.1291_CDS, Eggerthella_lenta_CC75D52.CDS.2359_CDS, Eggerthella_lenta_CC75D52.CDS.2359, Eggerthella_lenta_CC75D52.CDS.1673_CDS, Eggerthella_lenta_CC75D52.CDS.1673, Eggerthella_lenta_CC75D52.CDS.2303_CDS, Eggerthella_lenta_CC75D52.CDS.2303, Eggerthella_lenta_CC75D52.CDS.2302_CDS, Eggerthella_lenta_CC75D52.CDS.2302, Eggerthella_lenta_CC75D52.CDS.2301_CDS, Eggerthella_lenta_CC75D52.CDS.2301, Eggerthella_lenta_CC75D52.CDS.1061_CDS, Eggerthella_lenta_CC75D52.CDS.1061, Eggerthella_lenta_CC75D52.CDS.2316_CDS, Eggerthella_lenta_CC75D52.CDS.2316